# Riboflavin metabolism - Lemur catta (Ring-tailed lemur)
KEGG pathway lcat00740
Organism: Lemur catta (Ring-tailed lemur) (Eukaryotes > Animals > Mammals > Primates)
Genes are placed on KEGG's reference pathway by orthology. The organism may not use every step.
Class: Metabolism > Metabolism of cofactors and vitamins

## Reactions
  Riboflavin => FMN. ATP + Riboflavin <=> ADP + FMN (R00549, EC 2.7.1.26). Catalysed by riboflavin kinase: RFK (123646008).
  FMN => FAD. ATP + FMN <=> Diphosphate + FAD (R00161, EC 2.7.7.2). Catalysed by FAD synthetase: FLAD1 (123634041).
  FMN => Riboflavin. FMN + H2O <=> Riboflavin + Orthophosphate (R00548, EC 3.1.3.2). Catalysed by tartrate-resistant acid phosphatase type 5: ACP5 (123634842); low molecular weight phosphotyrosine protein phosphatase: ACP1 (123636554); lysosomal acid phosphatase: ACP2 (123642673).
  Riboflavin => Reduced riboflavin. Reduced riboflavin + NADP+ <=> Riboflavin + NADPH + H+ (R05707, EC 1.5.1.30). Catalysed by biliverdin reductase / flavin reductase: BLVRB (123624314).
  FAD => FMN. FAD + H2O <=> AMP + FMN (R00160, EC 3.6.1.9). Catalysed by ectonucleotide pyrophosphatase/phosphodiesterase family member 1/3: ENPP3 (123633266), ENPP1 (123633270).
  FAD => FADH2. FAD + NADPH + H+ <=> FADH2 + NADP+ (R09520, EC 1.5.1.30). Catalysed by biliverdin reductase / flavin reductase: BLVRB.

## Compounds on the reference map, across all species
FAD; GTP; FMN; D-Ribulose 5-phosphate; Dimethylallyl diphosphate; Riboflavin; Ribitol; Reduced riboflavin; 5-Amino-6-(5'-phosphoribosylamino)uracil; 2,5-Diamino-6-(5-phospho-D-ribosylamino)pyrimidin-4(3H)-one; FADH2; Prenol; Lumichrome; Reduced FMN; Dimethylbenzimidazole; 6,7-Dimethyl-8-(D-ribityl)lumazine; 5-Amino-6-(5'-phospho-D-ribitylamino)uracil; 5-Amino-6-(1-D-ribitylamino)uracil; 7-Hydroxy-6-methyl-8-ribityllumazine; L-3,4-Dihydroxybutan-2-one 4-phosphate; 2-Amino-5-formylamino-6-(5-phospho-D-ribosylamino)pyrimidin-4(3H)-one; 2,5-Diamino-6-(5-phospho-D-ribitylamino)pyrimidin-4(3H)-one; Dimethylallyl phosphate; Prenylated FMNH2

## Related pathways
  Pentose phosphate pathway; Pentose and glucuronate interconversions; Purine metabolism; Porphyrin metabolism; Terpenoid backbone biosynthesis
